Pathway: Valine, leucine and isoleucine degradation - Alicyclobacillus curvatus
KEGG pathway acur00280
Organism: Alicyclobacillus curvatus (Prokaryotes > Bacteria > Bacilli > Alicyclobacillus)
Genes are placed on KEGG's reference pathway by orthology. The organism may not use every step.
Class: Metabolism > Amino acid metabolism

Leucine degradation, leucine => acetoacetate + acetyl-CoA (module M00036, partly present):
1. L-Leucine <=> 4-Methyl-2-oxopentanoate. L-Leucine + 2-Oxoglutarate <=> 4-Methyl-2-oxopentanoate + L-Glutamate (R01090, EC 2.6.1.42). Catalysed by branched-chain amino acid aminotransferase: ilvE (JZ785_14235), JZ785_24160.
2. 4-Methyl-2-oxopentanoate + Enzyme N6-(lipoyl)lysine => [Dihydrolipoyllysine-residue (2-methylpropanoyl)transferase] S-(3-methylbutanoyl)dihydrolipoyllysine. 4-Methyl-2-oxopentanoate + Thiamin diphosphate <=> 3-Methyl-1-hydroxybutyl-ThPP + CO2 (R07601, EC 1.2.4.4). Catalysed by 2-oxoisovalerate dehydrogenase E1 component subunit alpha: JZ785_05790; 2-oxoisovalerate dehydrogenase E1 component subunit beta: JZ785_05795. Then: 3-Methyl-1-hydroxybutyl-ThPP + Enzyme N6-(lipoyl)lysine <=> [Dihydrolipoyllysine-residue (2-methylpropanoyl)transferase] S-(3-methylbutanoyl)dihydrolipoyllysine + Thiamin diphosphate (R07602, EC 1.2.4.4). Catalysed by 2-oxoisovalerate dehydrogenase E1 component subunit alpha: JZ785_05790; 2-oxoisovalerate dehydrogenase E1 component subunit beta: JZ785_05795.
3. [Dihydrolipoyllysine-residue (2-methylpropanoyl)transferase] S-(3-methylbutanoyl)dihydrolipoyllysine => 3-Methylbutanoyl-CoA + Enzyme N6-(dihydrolipoyl)lysine. 3-Methylbutanoyl-CoA + Enzyme N6-(dihydrolipoyl)lysine <=> CoA + [Dihydrolipoyllysine-residue (2-methylpropanoyl)transferase] S-(3-methylbutanoyl)dihydrolipoyllysine (R04097, EC 2.3.1.168). Catalysed by 2-oxoisovalerate dehydrogenase E2 component (dihydrolipoyl transacylase): JZ785_05800.
4. Enzyme N6-(dihydrolipoyl)lysine => Enzyme N6-(lipoyl)lysine. Enzyme N6-(dihydrolipoyl)lysine + NAD+ <=> Enzyme N6-(lipoyl)lysine + NADH + H+ (R07618, EC 1.8.1.4). Catalysed by dihydrolipoyl dehydrogenase: lpdA (JZ785_05785), lpdA (JZ785_15055).
5. From the product of step 3: 3-Methylbutanoyl-CoA => 3-Methylcrotonyl-CoA. 3-Methylbutanoyl-CoA + FAD <=> 3-Methylcrotonyl-CoA + FADH2 (R04095, EC 1.3.8.7). Catalysed by acyl-CoA dehydrogenase: JZ785_00965, JZ785_01160, JZ785_02280.
6. 3-Methylcrotonyl-CoA => 3-Methylglutaconyl-CoA. Reaction R04138. No gene is listed for this step.
7. 3-Methylglutaconyl-CoA <=> (S)-3-Hydroxy-3-methylglutaryl-CoA. Reaction R02085. No gene is listed for this step.
8. (S)-3-Hydroxy-3-methylglutaryl-CoA => Acetoacetate. (S)-3-Hydroxy-3-methylglutaryl-CoA <=> Acetyl-CoA + Acetoacetate (R01360, EC 4.1.3.4). Catalysed by hydroxymethylglutaryl-CoA lyase: JZ785_08840.

Further reactions:
  Propanoyl-CoA => (S)-Methylmalonyl-CoA. ATP + Propanoyl-CoA + HCO3- <=> ADP + Orthophosphate + (S)-Methylmalonyl-CoA (R01859, EC 6.4.1.3). Catalysed by propionyl-CoA carboxylase beta subunit: JZ785_05825.
  (R)-Methylmalonyl-CoA <=> Succinyl-CoA (R00833, EC 5.4.99.2). Catalysed by methylmalonyl-CoA mutase, N-terminal domain: JZ785_05815; methylmalonyl-CoA mutase, C-terminal domain: mce (JZ785_05820).
  L-Leucine <=> 4-Methyl-2-oxopentanoate. L-Leucine + H2O + NAD+ <=> 4-Methyl-2-oxopentanoate + Ammonia + NADH + H+ (R01088, EC 1.4.1.9). Catalysed by leucine dehydrogenase: JZ785_05780.
  3-Methyl-2-oxobutanoic acid + Thiamin diphosphate => 2-Methyl-1-hydroxypropyl-ThPP. 3-Methyl-2-oxobutanoic acid + Thiamin diphosphate <=> 2-Methyl-1-hydroxypropyl-ThPP + CO2 (R07599, EC 1.2.4.4). Catalysed by 2-oxoisovalerate dehydrogenase E1 component subunit alpha: JZ785_05790; 2-oxoisovalerate dehydrogenase E1 component subunit beta: JZ785_05795.
  2-Methyl-1-hydroxypropyl-ThPP + Enzyme N6-(lipoyl)lysine <=> [Dihydrolipoyllysine-residue (2-methylpropanoyl)transferase] S-(2-methylpropanoyl)dihydrolipoyllysine + Thiamin diphosphate (R07600, EC 1.2.4.4). Catalysed by 2-oxoisovalerate dehydrogenase E1 component subunit alpha: JZ785_05790; 2-oxoisovalerate dehydrogenase E1 component subunit beta: JZ785_05795.
  (S)-3-Methyl-2-oxopentanoic acid + Thiamin diphosphate => 2-Methyl-1-hydroxybutyl-ThPP. (S)-3-Methyl-2-oxopentanoic acid + Thiamin diphosphate <=> 2-Methyl-1-hydroxybutyl-ThPP + CO2 (R07603, EC 1.2.4.4). Catalysed by 2-oxoisovalerate dehydrogenase E1 component subunit alpha: JZ785_05790; 2-oxoisovalerate dehydrogenase E1 component subunit beta: JZ785_05795.
  Enzyme N6-(lipoyl)lysine + 2-Methyl-1-hydroxybutyl-ThPP => [Dihydrolipoyllysine-residue (2-methylpropanoyl)transferase] S-(2-methylbutanoyl)dihydrolipoyllysine + Thiamin diphosphate. 2-Methyl-1-hydroxybutyl-ThPP + Enzyme N6-(lipoyl)lysine <=> [Dihydrolipoyllysine-residue (2-methylpropanoyl)transferase] S-(2-methylbutanoyl)dihydrolipoyllysine + Thiamin diphosphate (R07604, EC 1.2.4.4). Catalysed by 2-oxoisovalerate dehydrogenase E1 component subunit alpha: JZ785_05790; 2-oxoisovalerate dehydrogenase E1 component subunit beta: JZ785_05795.
  [Dihydrolipoyllysine-residue (2-methylpropanoyl)transferase] S-(2-methylbutanoyl)dihydrolipoyllysine => (S)-2-Methylbutanoyl-CoA + Enzyme N6-(dihydrolipoyl)lysine. (S)-2-Methylbutanoyl-CoA + Enzyme N6-(dihydrolipoyl)lysine <=> CoA + [Dihydrolipoyllysine-residue (2-methylpropanoyl)transferase] S-(2-methylbutanoyl)dihydrolipoyllysine (R03174, EC 2.3.1.168). Catalysed by 2-oxoisovalerate dehydrogenase E2 component (dihydrolipoyl transacylase): JZ785_05800.
  (S)-2-Methylbutanoyl-CoA => 2-Methylbut-2-enoyl-CoA. (S)-2-Methylbutanoyl-CoA + Acceptor <=> 2-Methylbut-2-enoyl-CoA + Reduced acceptor (R03172, EC 1.3.8.1, 1.3.8.7). Catalysed by butyryl-CoA dehydrogenase: JZ785_19555; acyl-CoA dehydrogenase: JZ785_00965, JZ785_01160, JZ785_02280.
  2-Methylbut-2-enoyl-CoA => (2S,3S)-3-Hydroxy-2-methylbutanoyl-CoA. (2S,3S)-3-Hydroxy-2-methylbutanoyl-CoA <=> 2-Methylbut-2-enoyl-CoA + H2O (R04204, EC 4.2.1.17). Catalysed by enoyl-CoA hydratase: JZ785_17970.
  2-Methylacetoacetyl-CoA => Propanoyl-CoA + Acetyl-CoA. Propanoyl-CoA + Acetyl-CoA <=> CoA + 2-Methylacetoacetyl-CoA (R00927, EC 2.3.1.16). Catalysed by acetyl-CoA acyltransferase: JZ785_02295, JZ785_11240, JZ785_12760.
  Acetyl-CoA <=> Acetoacetyl-CoA. 2 Acetyl-CoA <=> CoA + Acetoacetyl-CoA (R00238, EC 2.3.1.16, 2.3.1.9). Catalysed by acetyl-CoA C-acetyltransferase: JZ785_19530, JZ785_19715; acetyl-CoA acyltransferase: JZ785_02295, JZ785_11240, JZ785_12760.
  [Dihydrolipoyllysine-residue (2-methylpropanoyl)transferase] S-(2-methylpropanoyl)dihydrolipoyllysine => 2-Methylpropanoyl-CoA + Enzyme N6-(dihydrolipoyl)lysine. 2-Methylpropanoyl-CoA + Enzyme N6-(dihydrolipoyl)lysine <=> CoA + [Dihydrolipoyllysine-residue (2-methylpropanoyl)transferase] S-(2-methylpropanoyl)dihydrolipoyllysine (R02662, EC 2.3.1.168). Catalysed by 2-oxoisovalerate dehydrogenase E2 component (dihydrolipoyl transacylase): JZ785_05800.
  2-Methylpropanoyl-CoA => 2-Methylprop-2-enoyl-CoA. 2-Methylpropanoyl-CoA + Acceptor <=> 2-Methylprop-2-enoyl-CoA + Reduced acceptor (R02661, EC 1.3.8.1, 1.3.8.7). Catalysed by butyryl-CoA dehydrogenase: JZ785_19555; acyl-CoA dehydrogenase: JZ785_00965, JZ785_01160, JZ785_02280.
  2-Methylprop-2-enoyl-CoA => (S)-3-Hydroxyisobutyryl-CoA. 2-Methylprop-2-enoyl-CoA + H2O <=> (S)-3-Hydroxyisobutyryl-CoA (R04224, EC 4.2.1.17). Catalysed by enoyl-CoA hydratase: JZ785_17970.
  (S)-3-Hydroxyisobutyrate <=> (S)-Methylmalonate semialdehyde. (S)-3-Hydroxyisobutyrate + NAD+ <=> (S)-Methylmalonate semialdehyde + NADH + H+ (R05066, EC 1.1.1.31). Catalysed by 3-hydroxyisobutyrate dehydrogenase: JZ785_05060.
  (S)-Methylmalonate semialdehyde => Methylmalonate. (S)-Methylmalonate semialdehyde + NAD+ + H2O <=> Methylmalonate + NADH + H+ (R03869, EC 1.2.1.3). Catalysed by aldehyde dehydrogenase (NAD+): JZ785_07340.
  3-Methylcrotonyl-CoA <=> 3-Hydroxyisovaleryl-CoA. 3-Hydroxyisovaleryl-CoA <=> 3-Methylcrotonyl-CoA + H2O (R04137, EC 4.2.1.17). Catalysed by enoyl-CoA hydratase: JZ785_17970.
  L-Valine <=> 3-Methyl-2-oxobutanoic acid. L-Valine + 2-Oxoglutarate <=> 3-Methyl-2-oxobutanoic acid + L-Glutamate (R01214, EC 2.6.1.42). Catalysed by branched-chain amino acid aminotransferase: ilvE, JZ785_24160.
  L-Valine <=> 3-Methyl-2-oxobutanoic acid. L-Valine + H2O + NAD+ <=> 3-Methyl-2-oxobutanoic acid + Ammonia + NADH + H+ (R01434, EC 1.4.1.9). Catalysed by leucine dehydrogenase: JZ785_05780.
  2-Methyl-3-oxopropanoate => Propanoyl-CoA. 2-Methyl-3-oxopropanoate + CoA + NAD+ <=> Propanoyl-CoA + CO2 + NADH + H+ (R00922, EC 1.2.1.27). Catalysed by malonate-semialdehyde dehydrogenase (acetylating) / methylmalonate-semialdehyde dehydrogenase: JZ785_22430.
  L-Isoleucine <=> (S)-3-Methyl-2-oxopentanoic acid. L-Isoleucine + 2-Oxoglutarate <=> (S)-3-Methyl-2-oxopentanoic acid + L-Glutamate (R02199, EC 2.6.1.42). Catalysed by branched-chain amino acid aminotransferase: ilvE, JZ785_24160.
  L-3-Aminoisobutanoate <=> (S)-Methylmalonate semialdehyde. L-3-Aminoisobutanoate + 2-Oxoglutarate <=> (S)-Methylmalonate semialdehyde + L-Glutamate (R04188, EC 2.6.1.22). Catalysed by 4-aminobutyrate aminotransferase / (S)-3-amino-2-methylpropionate transaminase / 5-aminovalerate transaminase: JZ785_20510.

Other genes on the map:
  JZ785_04905: CoA transferase subunit
  JZ785_04900: CoA transferase subunit
